Sucrose metabolism in Ewingella americana

Class: Glycan biosynthesis. Proteins placed by automatic annotation (unreviewed entries).

Other members. Genes: EAH77_07620 (A0A502GPH9), EAH77_05935 (A0A502GQC9)
